FMN biosynthesis in Pistricoccus aurantiacus

Class: Cofactor biosynthesis. Proteins placed by automatic annotation (unreviewed entries).

Sub-pathway: FMN from riboflavin (ATP route)
Step 1 of 1: riboflavin kinase (EC 2.7.1.26); FAD synthase (EC 2.7.7.2). Genes: ribF (FGL86_06915, A0A5B8SV87)
  riboflavin + ATP = FMN + ADP + H(+) [RHEA:14357]
  FMN + ATP + H(+) = FAD + diphosphate [RHEA:17237]
